Pentose and glucuronate interconversion in Azospirillum thermophilum

Class: Carbohydrate metabolism. Proteins placed by automatic annotation (unreviewed entries).

Member: mannonate dehydratase (EC 4.2.1.8). Genes: uxuA (DEW08_25515, A0A2S2CXZ6), uxuA (DEW08_26750, A0A2S2CYP9)
  D-mannonate = 2-dehydro-3-deoxy-D-gluconate + H2O [RHEA:20097]
Member: glucuronate isomerase (EC 5.3.1.12). Genes: uxaC (DEW08_26625, A0A2S2CYJ0)
  aldehydo-D-galacturonate = keto-D-tagaturonate [RHEA:27702]
  D-glucuronate = D-fructuronate [RHEA:13049]
